Organism: Tenacibaculum skagerrakense. Proteins placed by automatic annotation (unreviewed entries).

Sub-pathway: pyridoxal 5'-phosphate from pyridoxine 5'-phosphate
Step 1 of 1: pyridoxal 5'-phosphate synthase (EC 1.4.3.5). Genes: pdxH (EV195_102101, A0A4R2NXA4)
  pyridoxine 5'-phosphate + O2 = pyridoxal 5'-phosphate + H2O2 [RHEA:15149]
  pyridoxamine 5'-phosphate + O2 + H2O = pyridoxal 5'-phosphate + H2O2 + NH4(+) [RHEA:15817]

Pathway: pyridoxal 5'-phosphate salvage (cofactor metabolism) in Tenacibaculum skagerrakense.
